Purine nucleoside salvage in Gasterosteus aculeatus aculeatus

Class: Purine metabolism. Proteins placed by automatic annotation (unreviewed entries).

Member: purine-nucleoside phosphorylase (EC 2.4.2.1). Genes: ENSGACG00000018988.2 (G3Q5E7)
  guanosine + phosphate = alpha-D-ribose 1-phosphate + guanine [RHEA:13233]
  inosine + phosphate = alpha-D-ribose 1-phosphate + hypoxanthine [RHEA:27646]
  2'-deoxyguanosine + phosphate = 2-deoxy-alpha-D-ribose 1-phosphate + guanine [RHEA:27738]
  2'-deoxyinosine + phosphate = 2-deoxy-alpha-D-ribose 1-phosphate + hypoxanthine [RHEA:27750]
Member: purine-nucleoside phosphorylase (EC 2.4.2.1). Genes: ENSGACG00000003069.2 (G3NFD8)
  guanosine + phosphate = alpha-D-ribose 1-phosphate + guanine [RHEA:13233]
  inosine + phosphate = alpha-D-ribose 1-phosphate + hypoxanthine [RHEA:27646]
  2'-deoxyinosine + phosphate = 2-deoxy-alpha-D-ribose 1-phosphate + hypoxanthine [RHEA:27750]
  2'-deoxyguanosine + phosphate = 2-deoxy-alpha-D-ribose 1-phosphate + guanine [RHEA:27738]
Member: purine-nucleoside phosphorylase (EC 2.4.2.1). Genes: ENSGACG00000004277.2 (G3NJX8), ENSGACG00000024491.1 (G3Q5E6)
  inosine + phosphate = alpha-D-ribose 1-phosphate + hypoxanthine [RHEA:27646]
  guanosine + phosphate = alpha-D-ribose 1-phosphate + guanine [RHEA:13233]
  2'-deoxyguanosine + phosphate = 2-deoxy-alpha-D-ribose 1-phosphate + guanine [RHEA:27738]
  2'-deoxyinosine + phosphate = 2-deoxy-alpha-D-ribose 1-phosphate + hypoxanthine [RHEA:27750]
Member: purine-nucleoside phosphorylase (EC 2.4.2.1). Genes: ENSGACG00000004277.2 (G3NJY7), ENSGACG00000018988.2 (G3Q5E8)
  inosine + phosphate = alpha-D-ribose 1-phosphate + hypoxanthine [RHEA:27646]
  guanosine + phosphate = alpha-D-ribose 1-phosphate + guanine [RHEA:13233]
  2'-deoxyinosine + phosphate = 2-deoxy-alpha-D-ribose 1-phosphate + hypoxanthine [RHEA:27750]
  2'-deoxyguanosine + phosphate = 2-deoxy-alpha-D-ribose 1-phosphate + guanine [RHEA:27738]
